EMBL GEMs Methylomicrobium buryatense 5G: Anaplerotic Reactions
Organism: Methylomicrobium buryatense 5G
3 reactions and 2 genes.
The model file names no subsystems; reactions are grouped by the subsystem or pathway that their identifiers have in BiGG, VMH, KEGG or MetaCyc, so a group may be only a fragment of its pathway.

reaction | equation | compartment | EC | gene rule | PMID
ME1: Malic enzyme (NAD) | L-Malate + Nicotinamide adenine dinucleotide => CO2 + Nicotinamide adenine dinucleotide - reduced + Pyruvate | cytosol | 1.1.1.39 | WP_017840605.1 | -
PPA: Inorganic diphosphatase | H2O + Diphosphate => H+ + 2 Phosphate | cytosol | 3.6.1.1 | WP_017839040.1 | -
PPA2: Inorganic triphosphatase | H2O + Inorganic triphosphate => H+ + Phosphate + Diphosphate | cytosol | 3.6.1.25 | WP_017839040.1 | -